Organism: Cellulomonas xylanilytica. Proteins placed by automatic annotation (unreviewed entries).

Sub-pathway: UDP from UMP (UMPK route)
Step 1 of 1: UMP kinase (EC 2.7.4.22). Genes: pyrH (CXY01_12550, A0A510V6F1)
  UMP + ATP = UDP + ADP [RHEA:24400]

Sub-pathway: CTP from UDP
Step 2 of 2: CTP synthase (glutamine hydrolyzing) (EC 6.3.4.2). Genes: pyrG (CXY01_17540, A0A510V2X7)
  UTP + L-glutamine + ATP + H2O = CTP + L-glutamate + ADP + phosphate + 2 H(+) [RHEA:26426]
  UTP + NH4(+) + ATP = CTP + ADP + phosphate + 2 H(+) [RHEA:16597]
  L-glutamine + H2O = L-glutamate + NH4(+) [RHEA:15889]

Pathway: CTP biosynthesis via de novo pathway (pyrimidine metabolism) in Cellulomonas xylanilytica.
